Photosynthesis > photophosphorylation > photosystem II > photosynthetic acclimation > acclimation factor activities > acclimation factor (APE)
Tripterygium wilfordii, MapMan bin assignment (PLAZA 5.0)

Identifier: 1.1.1.5.5.2
Parent bin: Photosynthesis > photophosphorylation > photosystem II > photosynthetic acclimation > acclimation factor activities

Genes assigned to this bin (1):
- TWI53G1226
